Organism: Thermocrinis ruber. Proteins placed by automatic annotation (unreviewed entries).

Member: apolipoprotein N-acyltransferase (EC 2.3.1.269). Genes: lnt (THERU_07550, W0DH22)
  N-terminal S-1,2-diacyl-sn-glyceryl-L-cysteinyl-[lipoprotein] + a glycerophospholipid = N-acyl-S-1,2-diacyl-sn-glyceryl-L-cysteinyl-[lipoprotein] + a 2-acyl-sn-glycero-3-phospholipid + H(+) [RHEA:48228]

Pathway: lipoprotein biosynthesis (N-acyl transfer) (protein modification) in Thermocrinis ruber.
